Organism: Rhododendron simsii. Proteins placed by automatic annotation (unreviewed entries).

Sub-pathway: L-methionine from S-methyl-5-thio-alpha-D-ribose 1-phosphate
Step 1 of 6: S-methyl-5-thioribose-1-phosphate isomerase (EC 5.3.1.23). Genes: RHSIM_Rhsim05G0005700 (A0A834GW86)
  5-(methylsulfanyl)-alpha-D-ribose 1-phosphate = 5-(methylsulfanyl)-D-ribulose 1-phosphate [RHEA:19989]
Step 3 of 6: acireductone synthase (EC 3.1.3.77); methylthioribulose 1-phosphate dehydratase (EC 4.2.1.109). Genes: RHSIM_Rhsim04G0021800 (A0A834H4Z5)
  5-methylsulfanyl-2,3-dioxopentyl phosphate + H2O = 1,2-dihydroxy-5-(methylsulfanyl)pent-1-en-3-one + phosphate [RHEA:21700]
  5-(methylsulfanyl)-D-ribulose 1-phosphate = 5-methylsulfanyl-2,3-dioxopentyl phosphate + H2O [RHEA:15549]
Step 5 of 6: acireductone dioxygenase (Fe(2+)-requiring) (EC 1.13.11.54); acireductone dioxygenase (Ni(2+)-requiring) (EC 1.13.11.53). Genes: RHSIM_Rhsim04G0197500 (A0A834H5Z6), RHSIM_Rhsim04G0197400 (A0A834H7K4)
  1,2-dihydroxy-5-(methylsulfanyl)pent-1-en-3-one + O2 = 4-methylsulfanyl-2-oxobutanoate + formate + 2 H(+) [RHEA:24504]
  1,2-dihydroxy-5-(methylsulfanyl)pent-1-en-3-one + O2 = 3-(methylsulfanyl)propanoate + CO + formate + 2 H(+) [RHEA:14161]

Pathway: L-methionine biosynthesis via salvage pathway (amino-acid biosynthesis) in Rhododendron simsii.
